Organism: Tarenaya hassleriana
Source: MapMan bin assignment (PLAZA 5.0)

Genes assigned to this bin (3):
- THA.LOC104809726
- THA.LOC104825808
- THA.LOC104819059

MapMan bin: Nutrient uptake > nitrogen assimilation > systemic nitrogen signalling > CEP-receptor kinase (CEPR)
Identifier: 25.1.1.2
Parent bin: Nutrient uptake > nitrogen assimilation > systemic nitrogen signalling
